cytidylyl molybdenum cofactor sulfurylation

Organism: Synechococcus sp. PCC 11901
Source: CyanoCyc_PCC11901 (gene list; steps from MetaCyc) (computationally predicted pathway/genome database)

Steps:
1. cytidylyl molybdenum cofactor (dioxo) + a cytidylyl molybdenum cofactor chaperone => a [cytidylyl molybdenum cofactor chaperone]-cytidylyl molybdenum cofactor (RXN-21561)
2. L-cysteine + a [cytidylyl molybdenum cofactor chaperone]-cytidylyl molybdenum cofactor + a reduced two electron carrier => L-alanine + a [cytidylyl molybdenum cofactor chaperone]-cytidylyl molybdenum cofactor (sulfo-dioxo) + H2O + an oxidized electron carrier (EC 2.8.1.7; RXN-21560)

Genes (2): FEK30_RS13495, FEK30_RS08710

Identifier: PWY-8165
Synonyms: sulfo-cytidylyl molybdopterin cofactor biosynthesis; MCD sulfulylation
Pathway class: Molybdenum-Containing Cofactor Biosynthesis
Linked pathways: MoO2-molybdopterin cofactor -> molybdopterin biosynthesis
Expected taxonomic range: Bacteria; Archaea
